Clusters of the STRING functional association network
Organism: Vigna angularis

Pyroglutamyl peptidase, and Rer1 family: A0A0L9TQB3, A0A0L9TY46, A0A0L9U799, A0A0L9U8X3, A0A0L9UQN4, A0A0L9V7Z1
Mixed, incl. Ras GTPase-activating protein-binding protein, and Tautomerase/MIF superfamily: A0A0L9T4K4, A0A0L9T546, A0A0L9T6K1, A0A0L9T726, A0A0L9TC26, A0A0L9TF08, A0A0L9TFS3, A0A0L9TH94, A0A0L9THR9, A0A0L9TL62, A0A0L9TLK2, A0A0L9TMC4, A0A0L9TNA7, A0A0L9TP03, A0A0L9TPI8, A0A0L9TPP7, A0A0L9TRQ5, A0A0L9TTV9, A0A0L9TV93, A0A0L9TXD6, A0A0L9TXH4, A0A0L9TYU4, A0A0L9TYX3, A0A0L9U066, A0A0L9U2I6, A0A0L9U2T1, A0A0L9U3X7, A0A0L9U464, A0A0L9U4X0, A0A0L9U6P5, A0A0L9UB89, A0A0L9UBB6, A0A0L9UBC6, A0A0L9UD29, A0A0L9UHA9, A0A0L9UJC6, A0A0L9UJK0, A0A0L9UN57, A0A0L9UQX6, A0A0L9UW97, A0A0L9V2I2, A0A0L9V2V9, A0A0L9V388, A0A0L9V5V1, A0A0L9V5W3, A0A0L9V6F4, A0A0L9V991, A0A0L9VBX6, A0A0L9VCP4, A0A0L9VEJ7, A0A0L9VM29, A0A0L9VPH7, A0A0L9VSF0, A0A0L9VSI0, A0A0L9VT03
Mixed, incl. Ras GTPase-activating protein-binding protein, and Tautomerase/MIF superfamily: A0A0L9T4K4, A0A0L9T546, A0A0L9T6K1, A0A0L9T726, A0A0L9TF08, A0A0L9TFS3, A0A0L9TH94, A0A0L9THR9, A0A0L9TL62, A0A0L9TLK2, A0A0L9TMC4, A0A0L9TNA7, A0A0L9TPP7, A0A0L9TRQ5, A0A0L9TTV9, A0A0L9TV93, A0A0L9TXD6, A0A0L9TYU4, A0A0L9TYX3, A0A0L9U2I6, A0A0L9U2T1, A0A0L9U3X7, A0A0L9U464, A0A0L9U4X0, A0A0L9U6P5, A0A0L9UB89, A0A0L9UBB6, A0A0L9UBC6, A0A0L9UD29, A0A0L9UHA9, A0A0L9UJC6, A0A0L9UJK0, A0A0L9UN57, A0A0L9UW97, A0A0L9V2V9, A0A0L9V388, A0A0L9V5V1, A0A0L9V5W3, A0A0L9V6F4, A0A0L9V991, A0A0L9VBX6, A0A0L9VCP4, A0A0L9VEJ7, A0A0L9VM29, A0A0L9VPH7, A0A0L9VSF0, A0A0L9VSI0, A0A0L9VT03
Mixed, incl. Ras GTPase-activating protein-binding protein, and Pumilio, RNA binding domain: A0A0L9T4K4, A0A0L9T6K1, A0A0L9TF08, A0A0L9TH94, A0A0L9THR9, A0A0L9TLK2, A0A0L9TMC4, A0A0L9TNA7, A0A0L9TPP7, A0A0L9TRQ5, A0A0L9TV93, A0A0L9TXD6, A0A0L9TYU4, A0A0L9TYX3, A0A0L9U2I6, A0A0L9U2T1, A0A0L9U4X0, A0A0L9U6P5, A0A0L9UB89, A0A0L9UBB6, A0A0L9UBC6, A0A0L9UHA9, A0A0L9UJC6, A0A0L9UJK0, A0A0L9UN57, A0A0L9UW97, A0A0L9V2V9, A0A0L9V388, A0A0L9V5V1, A0A0L9V5W3, A0A0L9V6F4, A0A0L9VBX6, A0A0L9VCP4, A0A0L9VM29, A0A0L9VPH7
Ras GTPase-activating protein-binding protein, and Nucleic acid binding NABP: A0A0L9T6K1, A0A0L9TF08, A0A0L9TH94, A0A0L9THR9, A0A0L9TMC4, A0A0L9TRQ5, A0A0L9TV93, A0A0L9TYU4, A0A0L9U2I6, A0A0L9U2T1, A0A0L9U4X0, A0A0L9UB89, A0A0L9UBC6, A0A0L9UJC6, A0A0L9UW97, A0A0L9V2V9, A0A0L9V6F4, A0A0L9VBX6
Ras GTPase-activating protein-binding protein, and Nucleic acid binding NABP: A0A0L9T6K1, A0A0L9TF08, A0A0L9TH94, A0A0L9THR9, A0A0L9TMC4, A0A0L9TRQ5, A0A0L9TV93, A0A0L9U4X0, A0A0L9UB89, A0A0L9UBC6, A0A0L9UJC6, A0A0L9UW97, A0A0L9VBX6
Ras GTPase-activating protein-binding protein, and Nucleic acid binding NABP: A0A0L9T6K1, A0A0L9TF08, A0A0L9TMC4, A0A0L9TV93, A0A0L9U4X0, A0A0L9UW97, A0A0L9VBX6
Mixed, incl. Acyl chain remodeling of CL, and Mitochondrial proton-transporting ATP synthase complex assembly: A0A0L9T4K4, A0A0L9TLK2, A0A0L9TNA7, A0A0L9TPP7, A0A0L9U6P5, A0A0L9UBB6, A0A0L9UHA9, A0A0L9UJK0, A0A0L9UN57, A0A0L9V5V1, A0A0L9V5W3, A0A0L9VCP4, A0A0L9VM29, A0A0L9VPH7
Mixed, incl. Tafazzin, and TP53 Regulates Transcription of Genes Involved in Cytochrome C Release: A0A0L9T4K4, A0A0L9TNA7, A0A0L9TPP7, A0A0L9U6P5, A0A0L9UHA9, A0A0L9UN57, A0A0L9VCP4, A0A0L9VPH7
Mixed, incl. Tautomerase/MIF superfamily, and Gamma interferon inducible lysosomal thiol reductase (GILT): A0A0L9T546, A0A0L9T726, A0A0L9TFS3, A0A0L9TL62, A0A0L9TTV9, A0A0L9U3X7, A0A0L9U464, A0A0L9UD29, A0A0L9V991, A0A0L9VEJ7, A0A0L9VSF0, A0A0L9VSI0, A0A0L9VT03
Mixed, incl. Tautomerase/MIF superfamily, and Gamma interferon inducible lysosomal thiol reductase (GILT): A0A0L9T726, A0A0L9TFS3, A0A0L9TL62, A0A0L9U3X7, A0A0L9U464, A0A0L9UD29, A0A0L9VSF0
Zinc-binding, and Domain in the RNA-binding Lupus La protein: A0A0L9TC26, A0A0L9TP03, A0A0L9TPI8, A0A0L9TXH4, A0A0L9UQX6
Mixed, incl. poly(A) binding, and Peptidyl-threonine modification: A0A0L9TN88, A0A0L9U0N7, A0A0L9U0R2, A0A0L9UKC9, A0A0L9UU62
SGS domain , and HSP90, C-terminal domain: A0A0L9T919, A0A0L9UT74, A0A0L9UUC2, A0A0L9V1U0, A0A0L9VJQ1
Mixed, incl. Zinc finger, RanBP2-type superfamily, and BRO1 domain: A0A0L9T4E8, A0A0L9T5U4, A0A0L9T6A8, A0A0L9T9Q6, A0A0L9TAB3, A0A0L9THM1, A0A0L9TIW8, A0A0L9TJA9, A0A0L9TL41, A0A0L9TLD5, A0A0L9TQN1, A0A0L9TUE0, A0A0L9TUM0, A0A0L9TXW6, A0A0L9TYQ9, A0A0L9TYV6, A0A0L9U3N1, A0A0L9U6F3, A0A0L9UHF7, A0A0L9UHV1, A0A0L9UMJ5, A0A0L9UNY5, A0A0L9UP52, A0A0L9UPU1, A0A0L9UTD0, A0A0L9UX05, A0A0L9UX95, A0A0L9V011, A0A0L9VCF7, A0A0L9VG62, A0A0L9VGX6, A0A0L9VKT4, A0A0L9VLS9, A0A0L9VMV7, A0A0L9VUE9, A0A0L9VV53
Mostly uncharacterized, incl. BRO1 domain, and Cytokinin-induced F-Box protein AT3G44326-like: A0A0L9T6A8, A0A0L9TAB3, A0A0L9THM1, A0A0L9TIW8, A0A0L9TL41, A0A0L9TQN1, A0A0L9TUM0, A0A0L9TXW6, A0A0L9TYV6, A0A0L9U3N1, A0A0L9U6F3, A0A0L9UHV1, A0A0L9UMJ5, A0A0L9UTD0, A0A0L9UX05, A0A0L9V011, A0A0L9VG62, A0A0L9VKT4, A0A0L9VLS9, A0A0L9VMV7, A0A0L9VUE9, A0A0L9VV53
Mixed, incl. BRO1 domain, and Cytokinin-induced F-Box protein AT3G44326-like: A0A0L9TAB3, A0A0L9THM1, A0A0L9TL41, A0A0L9TUM0, A0A0L9TXW6, A0A0L9U3N1, A0A0L9U6F3, A0A0L9UHV1, A0A0L9UTD0, A0A0L9V011, A0A0L9VG62, A0A0L9VUE9
Mixed, incl. Cytokinin-induced F-Box protein AT3G44326-like, and Lysin motif: A0A0L9TAB3, A0A0L9THM1, A0A0L9TUM0, A0A0L9U3N1, A0A0L9UHV1, A0A0L9V011
Mixed, incl. Gag-polypeptide of LTR copia-type, and Domain of unknown function DUF659: A0A0L9T6A8, A0A0L9TIW8, A0A0L9TQN1, A0A0L9TYV6, A0A0L9UMJ5, A0A0L9UX05, A0A0L9VKT4, A0A0L9VLS9, A0A0L9VMV7, A0A0L9VV53
Mixed, incl. Domain of unknown function DUF659, and Retrotransposon gag domain: A0A0L9T6A8, A0A0L9TIW8, A0A0L9TQN1, A0A0L9TYV6, A0A0L9UMJ5
Zinc finger, RanBP2-type superfamily, and Protein egg apparatus-1: A0A0L9T4E8, A0A0L9T5U4, A0A0L9T9Q6, A0A0L9TJA9, A0A0L9TUE0, A0A0L9TYQ9, A0A0L9UHF7, A0A0L9UNY5, A0A0L9UP52, A0A0L9UX95, A0A0L9VCF7, A0A0L9VGX6
Zinc finger, RanBP2-type superfamily: A0A0L9T4E8, A0A0L9TUE0, A0A0L9UHF7, A0A0L9UP52, A0A0L9VGX6
Mixed, incl. Protein egg apparatus-1, and VWA / Hh  protein intein-like: A0A0L9T5U4, A0A0L9TJA9, A0A0L9TYQ9, A0A0L9UNY5, A0A0L9UX95
Mixed, incl. Peptidyl-threonine dephosphorylation, and Protein phosphatase 2C family: A0A0L9T3S5, A0A0L9TAY5, A0A0L9TEH4, A0A0L9TG19, A0A0L9TJE2, A0A0L9TJG0, A0A0L9TNU5, A0A0L9TP20, A0A0L9TR80, A0A0L9TSD2, A0A0L9TTR6, A0A0L9TU69, A0A0L9TX03, A0A0L9TXG9, A0A0L9TY07, A0A0L9TY75, A0A0L9TY86, A0A0L9TZS0, A0A0L9U171, A0A0L9U1K1, A0A0L9U5F2, A0A0L9U7D6, A0A0L9U7X9, A0A0L9U8G1, A0A0L9U9K4, A0A0L9UBM6, A0A0L9UBR8, A0A0L9UFN0, A0A0L9UH36, A0A0L9UH56, A0A0L9UHK6, A0A0L9UHR7, A0A0L9UM50, A0A0L9UN52, A0A0L9UND8, A0A0L9UQ25, A0A0L9USR1, A0A0L9UT40, A0A0L9UX19, A0A0L9V167, A0A0L9V1H0, A0A0L9V220, A0A0L9V2E4, A0A0L9V6A1, A0A0L9V9F9, A0A0L9VH32, A0A0L9VIN2, A0A0L9VQZ2, A0A0L9VSC8, A0A0L9VSE4
Peptidyl-threonine dephosphorylation, and Phosphatidylinositol transfer activity: A0A0L9T3S5, A0A0L9TEH4, A0A0L9TG19, A0A0L9TP20, A0A0L9TR80, A0A0L9TSD2, A0A0L9TU69, A0A0L9TY07, A0A0L9TY75, A0A0L9TZS0, A0A0L9U171, A0A0L9U1K1, A0A0L9U5F2, A0A0L9U7D6, A0A0L9U7X9, A0A0L9U8G1, A0A0L9U9K4, A0A0L9UH36, A0A0L9UHK6, A0A0L9UQ25, A0A0L9V1H0, A0A0L9V220, A0A0L9V9F9, A0A0L9VIN2, A0A0L9VQZ2, A0A0L9VSC8, A0A0L9VSE4
Peptidyl-threonine dephosphorylation, and Phosphatidylinositol transfer activity: A0A0L9TG19, A0A0L9TSD2, A0A0L9TY75, A0A0L9TZS0, A0A0L9U171, A0A0L9U1K1, A0A0L9U7X9, A0A0L9U9K4, A0A0L9UH36, A0A0L9UQ25, A0A0L9V220, A0A0L9V9F9, A0A0L9VIN2, A0A0L9VSC8
Peptidyl-threonine dephosphorylation: A0A0L9U171, A0A0L9UH36, A0A0L9UQ25, A0A0L9V9F9, A0A0L9VSC8
Mixed, incl. Peptidyl-threonine dephosphorylation: A0A0L9TG19, A0A0L9TY75, A0A0L9TZS0, A0A0L9U1K1, A0A0L9VIN2
Peptidyl-threonine dephosphorylation, and Mitochondrial carrier protein: A0A0L9TR80, A0A0L9TY07, A0A0L9U8G1, A0A0L9UHK6, A0A0L9V1H0, A0A0L9VQZ2
Mixed, incl. Protein phosphatase 2C family, and Regulation of NF-kappa B signaling: A0A0L9TAY5, A0A0L9TJE2, A0A0L9TJG0, A0A0L9TNU5, A0A0L9TTR6, A0A0L9TX03, A0A0L9TXG9, A0A0L9TY86, A0A0L9UBM6, A0A0L9UBR8, A0A0L9UFN0, A0A0L9UH56, A0A0L9UHR7, A0A0L9UM50, A0A0L9UN52, A0A0L9UND8, A0A0L9USR1, A0A0L9UT40, A0A0L9UX19, A0A0L9V167, A0A0L9V2E4, A0A0L9V6A1, A0A0L9VH32
Mixed, incl. Regulation of NF-kappa B signaling, and E3 ubiquitin-protein ligase BIG BROTHER: A0A0L9TJE2, A0A0L9TNU5, A0A0L9TX03, A0A0L9TXG9, A0A0L9TY86, A0A0L9UBM6, A0A0L9UH56, A0A0L9UHR7, A0A0L9UM50, A0A0L9UN52, A0A0L9UND8, A0A0L9USR1, A0A0L9UX19, A0A0L9V167, A0A0L9V2E4
Mixed, incl. Regulation of NF-kappa B signaling, and IQ domain-containing protein IQM: A0A0L9TJE2, A0A0L9TNU5, A0A0L9TX03, A0A0L9TXG9, A0A0L9TY86, A0A0L9UH56, A0A0L9UM50, A0A0L9UND8, A0A0L9USR1, A0A0L9V167
Mixed, incl. Centromere complex assembly, and Regulation of NF-kappa B signaling: A0A0L9TXG9, A0A0L9UH56, A0A0L9UM50, A0A0L9USR1, A0A0L9V167
Serine/threonine phosphatases, family 2C, catalytic domain, and Sigma factor PP2C-like phosphatases: A0A0L9TJG0, A0A0L9TTR6, A0A0L9UBR8, A0A0L9V6A1, A0A0L9VH32
Inositol-polyphosphate 5-phosphatase activity, and Response to mycotoxin: A0A0L9T3Z4, A0A0L9TB34, A0A0L9TQW0, A0A0L9TWT8, A0A0L9TXF4, A0A0L9TZA4, A0A0L9U2Z7, A0A0L9U849, A0A0L9UGM6, A0A0L9UTS7, A0A0L9VAQ0, A0A0L9VLG3, A0A0L9VN88, A0A0L9VNQ1, A0A0L9VTQ1
Response to mycotoxin, and Inositol-polyphosphate 5-phosphatase activity: A0A0L9TWT8, A0A0L9TXF4, A0A0L9U2Z7, A0A0L9U849, A0A0L9VN88, A0A0L9VNQ1
Mixed, incl. Inositol-polyphosphate 5-phosphatase activity, and Serine/threonine phosphatases, family 2C, catalytic domain: A0A0L9TB34, A0A0L9TQW0, A0A0L9TZA4, A0A0L9UGM6, A0A0L9VAQ0, A0A0L9VLG3
Mixed, incl. Amino acid transporter, transmembrane domain, and Metal-nicotianamine transporter YSL-like: A0A0L9T9R8, A0A0L9TE81, A0A0L9TF60, A0A0L9TGY5, A0A0L9TH06, A0A0L9THS1, A0A0L9TIB0, A0A0L9TJG2, A0A0L9TLB1, A0A0L9TLM3, A0A0L9TM78, A0A0L9TUI6, A0A0L9TWP6, A0A0L9TXZ3, A0A0L9TY92, A0A0L9U028, A0A0L9U587, A0A0L9U5T3, A0A0L9U5Z1, A0A0L9U699, A0A0L9U6T1, A0A0L9U8J4, A0A0L9UA61, A0A0L9UAA9, A0A0L9UAR1, A0A0L9UCI7, A0A0L9UCZ0, A0A0L9UDJ5, A0A0L9UFR4, A0A0L9UG24, A0A0L9UG70, A0A0L9UGM4, A0A0L9UJH7, A0A0L9UNJ8, A0A0L9USZ5, A0A0L9UTU2, A0A0L9UU00, A0A0L9UUB0, A0A0L9UUN7, A0A0L9UVT0, A0A0L9UW91, A0A0L9V098, A0A0L9V0I3, A0A0L9V0N4, A0A0L9V1A5, A0A0L9V279, A0A0L9V2R1, A0A0L9V323, A0A0L9V3F4, A0A0L9V7A8, A0A0L9V8N5, A0A0L9VBQ6, A0A0L9VBR0, A0A0L9VCI0, A0A0L9VDG0, A0A0L9VFP4, A0A0L9VTH0, A0A0L9VU27
Mixed, incl. Amino acid transporter, transmembrane domain, and Metal-nicotianamine transporter YSL-like: A0A0L9T9R8, A0A0L9TE81, A0A0L9TF60, A0A0L9TGY5, A0A0L9TH06, A0A0L9THS1, A0A0L9TIB0, A0A0L9TJG2, A0A0L9TLM3, A0A0L9TUI6, A0A0L9TWP6, A0A0L9TXZ3, A0A0L9TY92, A0A0L9U028, A0A0L9U587, A0A0L9U5T3, A0A0L9U5Z1, A0A0L9U699, A0A0L9U6T1, A0A0L9U8J4, A0A0L9UAR1, A0A0L9UCI7, A0A0L9UFR4, A0A0L9UG24, A0A0L9UG70, A0A0L9UGM4, A0A0L9UNJ8, A0A0L9USZ5, A0A0L9UTU2, A0A0L9UU00, A0A0L9UUB0, A0A0L9UUN7, A0A0L9UVT0, A0A0L9V098, A0A0L9V0I3, A0A0L9V0N4, A0A0L9V1A5, A0A0L9V279, A0A0L9V2R1, A0A0L9V323, A0A0L9V3F4, A0A0L9V7A8, A0A0L9VBQ6, A0A0L9VBR0, A0A0L9VCI0, A0A0L9VDG0, A0A0L9VFP4, A0A0L9VTH0, A0A0L9VU27
Mixed, incl. Transmembrane amino acid transporter protein, and Metal-nicotianamine transporter YSL-like: A0A0L9TE81, A0A0L9TF60, A0A0L9TGY5, A0A0L9THS1, A0A0L9TIB0, A0A0L9TJG2, A0A0L9TUI6, A0A0L9TWP6, A0A0L9TY92, A0A0L9U6T1, A0A0L9U8J4, A0A0L9UCI7, A0A0L9UFR4, A0A0L9UG24, A0A0L9UG70, A0A0L9UGM4, A0A0L9UNJ8, A0A0L9USZ5, A0A0L9UTU2, A0A0L9UUB0, A0A0L9V098, A0A0L9V0I3, A0A0L9V0N4, A0A0L9V1A5, A0A0L9V279, A0A0L9V323, A0A0L9V3F4, A0A0L9VBQ6, A0A0L9VCI0, A0A0L9VDG0, A0A0L9VU27
